PpGpp biosynthesis in Thiorhodococcus drewsii AZ1

Class: Purine metabolism. Proteins placed by automatic annotation (unreviewed entries).

Sub-pathway: ppGpp from GDP
Step 1 of 1: guanosine-3',5'-bis(diphosphate) 3'-diphosphatase (EC 3.1.7.2). Genes: ThidrDRAFT_2100 (G2E1D7)
  guanosine 3',5'-bis(diphosphate) + H2O = GDP + diphosphate + H(+) [RHEA:14253]
